DTTP biosynthesis in Conidiobolus coronatus NRRL 28638

Class: Pyrimidine metabolism. Proteins placed by automatic annotation (unreviewed entries).

Member: thymidylate synthase (EC 2.1.1.45). Genes: CONCODRAFT_35114 (A0A137PGD2)
  dUMP + (6R)-5,10-methylene-5,6,7,8-tetrahydrofolate = 7,8-dihydrofolate + dTMP [RHEA:12104]
